A KEGG organism pathway
Organism: Psychromonas ingrahamii (Prokaryotes > Bacteria > other Gammaproteobacteria > Psychromonas)
Projected from a reference pathway through KEGG orthologs, so not all of it need apply to this organism.

[Reactions]
- L-Glutamate => L-Glutamyl 5-phosphate. ATP + L-Glutamate <=> ADP + L-Glutamyl 5-phosphate (R00239, EC 2.7.2.11). Catalysed by glutamate 5-kinase: Ping_2635, Ping_2953.
- L-Glutamyl 5-phosphate => L-Glutamate 5-semialdehyde. L-Glutamate 5-semialdehyde + Orthophosphate + NADP+ <=> L-Glutamyl 5-phosphate + NADPH + H+ (R03313, EC 1.2.1.41). Catalysed by glutamate-5-semialdehyde dehydrogenase: Ping_2952.

Name of this pathway: Carbapenem biosynthesis - Psychromonas ingrahamii
KEGG pathway pin00332
Class: Metabolism > Biosynthesis of other secondary metabolites
